Organism: Xenorhabdus beddingii. Proteins placed by automatic annotation (unreviewed entries).

Sub-pathway: XMP from xanthine
Step 1 of 1: xanthine phosphoribosyltransferase (EC 2.4.2.22); hypoxanthine phosphoribosyltransferase (EC 2.4.2.8). Genes: gpt (Xbed_00980, A0A1Y2SRR2)
  XMP + diphosphate = xanthine + 5-phospho-alpha-D-ribose 1-diphosphate [RHEA:10800]
  GMP + diphosphate = guanine + 5-phospho-alpha-D-ribose 1-diphosphate [RHEA:25424]
  IMP + diphosphate = hypoxanthine + 5-phospho-alpha-D-ribose 1-diphosphate [RHEA:17973]

Pathway: XMP biosynthesis via salvage pathway (purine metabolism) in Xenorhabdus beddingii.
